RNA biosynthesis > RNA polymerase II-dependent transcription > transcription co-activation > MEDIATOR complex > head module > component MED18
Panicum hallii, MapMan bin assignment (PLAZA 5.0)

Identifier: 15.3.4.4.1.5
Parent bin: RNA biosynthesis > RNA polymerase II-dependent transcription > transcription co-activation > MEDIATOR complex > head module

Genes assigned to this bin (1):
- Pahal.1G070900
